Lipoic acid metabolism in unclassified Clostridiales 5 (metagenomic species pangenome msp_0931)
Subsystem of Gut microbiome atlas model msp_0931, a genome-scale metabolic model of unclassified Clostridiales 5 (metagenomic species pangenome msp_0931). It holds 3 reactions.
The model file names no subsystems; reactions are grouped by the subsystem or pathway that their identifiers have in BiGG, VMH, KEGG or MetaCyc, so a group may be only a fragment of its pathway.

1. ATP:lipoate adenylyltransferase, EC 2.7.7.63
   ATP + H+ + Lipoate <=> PPi + Lipoyl-AMP  (cytosol)

2. rxn07585, EC 2.7.7.63
   Lipoyl-AMP + Apoprotein => AMP + H+ + Protein N6-(lipoyl)lysine  (cytosol)

3. protein N6-(octanoyl)lysine:sulfur sulfurtransferase, EC 2.8.1.8
   2 S-Adenosyl-L-methionine + 2 S + Protein N6-(octanoyl)lysine => 2 L-Methionine + 2 5'-Deoxyadenosine + Protein N6-(lipoyl)lysine  (cytosol)